ADP-L-glycero-beta-D-manno-heptose biosynthesis in endosymbiont of Escarpia spicata

Class: Nucleotide-sugar biosynthesis. Proteins placed by automatic annotation (unreviewed entries).

Sub-pathway: ADP-L-glycero-beta-D-manno-heptose from D-glycero-beta-D-manno-heptose 7-phosphate
Step 3 of 4: D-glycero-beta-D-manno-heptose 1-phosphate adenylyltransferase (EC 2.7.7.70); D-glycero-beta-D-manno-heptose-7-phosphate kinase (EC 2.7.1.167). Genes: hldE (DIZ78_10625, A0A370DKZ2)
  D-glycero-beta-D-manno-heptose 1-phosphate + ATP + H(+) = ADP-D-glycero-beta-D-manno-heptose + diphosphate [RHEA:27465]
  D-glycero-beta-D-manno-heptose 7-phosphate + ATP = D-glycero-beta-D-manno-heptose 1,7-bisphosphate + ADP + H(+) [RHEA:27473]
